A KEGG organism pathway
Organism: Giardia lamblia (Eukaryotes > Protists > Metamonada > Diplomonads)
Projected from a reference pathway through KEGG orthologs, so not all of it need apply to this organism.
Only part of this genome's gene assignments is listed here.

## Genes
  GL50803_0016298: Ribosomal protein S27a [K02977]
  GL50803_0010661: Ubiquitin-conjugating enzyme E1 [K03178; EC 6.2.1.45]
  GL50803_008432: RING-H2 zinc finger domain-containing protein [K03358]
  GL50803_001774: Zinc finger protein [K10144; EC 2.3.2.27]
  GL50803_001935: Zinc finger protein [K10144; EC 2.3.2.27]
  GL50803_0012950: Ubiquitin-conjugating enzyme E2 (E3-independent) [K10573; EC 2.3.2.23]
  GL50803_0015162: Ubiquitin-conjugating enzyme E2-17 kDa [K10573; EC 2.3.2.23]
  GL50803_002876: Ubiquitin-conjugating enzyme E2 [K10573; EC 2.3.2.23]
  GL50803_003171: Ubiquitin-conjugating enzyme E2 G1 [K10575; EC 2.3.2.23]
  GL50803_006288: Ubiquitin-activating enzyme E1 [K10685; EC 6.2.1.45]
  GL50803_004083: Ubiquitin-conjugating enzyme E1 [K10686; EC 6.2.1.64]

This pathway is Ubiquitin mediated proteolysis - Giardia lamblia.
KEGG pathway gla04120
Class: Genetic Information Processing > Folding, sorting and degradation

Protein ubiquitination plays an important role in eukaryotic cellular processes. It mainly functions as a signal for 26S proteasome dependent protein degradation. The addition of ubiquitin to proteins being degraded is performed by a reaction cascade consisting of three enzymes, named E1 (ubiquitin activating enzyme), E2 (ubiquitin conjugating enzyme), and E3 (ubiquitin ligase). Each E3 has specificity to its substrate, or proteins to be targeted by ubiquitination. Many E3s are discovered in eukaryotes and they are classified into four types: HECT type, U-box type, single RING-finger type, and multi-subunit RING-finger type. Multi-subunit RING-finger E3s are exemplified by cullin-Rbx E3s and APC/C. They consist of a RING-finger-containing subunit (RBX1 or RBX2) that functions to bind E2s, a scaffold-like cullin molecule, adaptor proteins, and a target recognizing subunit that binds substrates.
